Xylene degradation - Bacillus stercoris
KEGG pathway bstr00622
Organism: Bacillus stercoris (Prokaryotes > Bacteria > Bacilli > Bacillus)
Genes are placed on KEGG's reference pathway by orthology. The organism may not use every step.
Class: Metabolism > Xenobiotics biodegradation and metabolism

## Reactions
* 4-Methylcatechol => 2-Hydroxy-5-methyl-cis,cis-muconic semialdehyde. 4-Methylcatechol + Oxygen <=> 2-Hydroxy-5-methyl-cis,cis-muconic semialdehyde (R05295, EC 1.13.11.2). Catalysed by catechol 2,3-dioxygenase: catE (QI003_04475).
* 2-Hydroxy-5-methyl-cis,cis-muconate <=> 2-Oxo-5-methyl-cis-muconate (R05389, EC 5.3.2.6). Catalysed by 4-oxalocrotonate tautomerase: hmtB (QI003_22275).
* 2,3-Dihydroxytoluene => 2-Hydroxy-6-keto-2,4-heptadienoate. 2,3-Dihydroxytoluene + Oxygen <=> 2-Hydroxy-6-keto-2,4-heptadienoate (R04089, EC 1.13.11.2). Catalysed by catechol 2,3-dioxygenase: catE.
